A KEGG organism pathway
Organism: Paenibacillus sonchi (Prokaryotes > Bacteria > Bacilli > Paenibacillus)
Projected from a reference pathway through KEGG orthologs, so not all of it need apply to this organism.

Reaction sequence 1:
(1) 5-(2-Hydroxyethyl)-4-methylthiazole => 4-Methyl-5-(2-phosphooxyethyl)thiazole. ATP + 5-(2-Hydroxyethyl)-4-methylthiazole <=> ADP + 4-Methyl-5-(2-phosphooxyethyl)thiazole (R04448, EC 2.7.1.50). Catalysed by hydroxyethylthiazole kinase: thiM (JI735_23065).
(2) New starting compound: 4-Amino-5-hydroxymethyl-2-methylpyrimidine => 4-Amino-2-methyl-5-(phosphooxymethyl)pyrimidine. ATP + 4-Amino-5-hydroxymethyl-2-methylpyrimidine <=> ADP + 4-Amino-2-methyl-5-(phosphooxymethyl)pyrimidine (R03471, EC 2.7.1.49). Catalysed by hydroxymethylpyrimidine/phosphomethylpyrimidine kinase: thiD (JI735_23060).
(3) 4-Amino-2-methyl-5-(phosphooxymethyl)pyrimidine => 4-Amino-5-hydroxymethyl-2-methylpyrimidine diphosphate. ATP + 4-Amino-2-methyl-5-(phosphooxymethyl)pyrimidine <=> ADP + 4-Amino-5-hydroxymethyl-2-methylpyrimidine diphosphate (R04509, EC 2.7.4.7). Catalysed by hydroxymethylpyrimidine/phosphomethylpyrimidine kinase: thiD.
(4) 4-Amino-5-hydroxymethyl-2-methylpyrimidine diphosphate + 4-Methyl-5-(2-phosphooxyethyl)thiazole => Thiamin monophosphate. 4-Amino-5-hydroxymethyl-2-methylpyrimidine diphosphate + 4-Methyl-5-(2-phosphooxyethyl)thiazole <=> Diphosphate + Thiamin monophosphate (R03223, EC 2.5.1.3). Catalysed by thiamine-phosphate pyrophosphorylase: JI735_23055.

Reaction sequence 2 (genes listed for only part of it):
(1) Sulfur-carrier protein => Adenylyl-[sulfur-carrier protein]. Reaction R07459. No gene is listed for this step.
(2) Adenylyl-[sulfur-carrier protein] => Thiocarboxy-[sulfur-carrier protein]. [Enzyme]-S-sulfanylcysteine + Adenylyl-[sulfur-carrier protein] + Reduced acceptor <=> AMP + Thiocarboxy-[sulfur-carrier protein] + [Enzyme]-cysteine + Acceptor (R07461, EC 2.8.1.4). Catalysed by tRNA uracil 4-sulfurtransferase: thiI (JI735_00850).
(3) New starting compound: L-Tyrosine => Iminoglycine. L-Tyrosine + S-Adenosyl-L-methionine + Reduced acceptor <=> Iminoglycine + 4-Cresol + 5'-Deoxyadenosine + L-Methionine + Acceptor (R10246, EC 4.1.99.19). Catalysed by 2-iminoacetate synthase: thiH (JI735_20530), hydG (JI735_26695).
(4) 1-Deoxy-D-xylulose 5-phosphate + Iminoglycine + Thiocarboxy-[sulfur-carrier protein] => 2-[(2R,5Z)-2-Carboxy-4-methylthiazol-5(2H)-ylidene]ethyl phosphate. 1-Deoxy-D-xylulose 5-phosphate + Iminoglycine + Thiocarboxy-[sulfur-carrier protein] <=> 2-[(2R,5Z)-2-Carboxy-4-methylthiazol-5(2H)-ylidene]ethyl phosphate + Sulfur-carrier protein + 2 H2O (R10247, EC 2.8.1.10). Catalysed by thiazole synthase: JI735_20525.
(5) 2-[(2R,5Z)-2-Carboxy-4-methylthiazol-5(2H)-ylidene]ethyl phosphate <=> 2-(2-Carboxy-4-methylthiazol-5-yl)ethyl phosphate (R09977, EC 5.3.99.10). Catalysed by thiazole tautomerase (transcriptional regulator TenI): JI735_20515.
(6) New starting compound: Aminoimidazole ribotide => 4-Amino-2-methyl-5-(phosphooxymethyl)pyrimidine. Aminoimidazole ribotide + S-Adenosyl-L-methionine <=> 4-Amino-2-methyl-5-(phosphooxymethyl)pyrimidine + 5'-Deoxyadenosine + L-Methionine + Formate + CO (R03472, EC 4.1.99.17). Catalysed by phosphomethylpyrimidine synthase: thiC (JI735_09480).
(7) 4-Amino-2-methyl-5-(phosphooxymethyl)pyrimidine => 4-Amino-5-hydroxymethyl-2-methylpyrimidine diphosphate. Reaction R04509 (thiD), as in step 3 of reaction sequence 1.
(8) 4-Amino-5-hydroxymethyl-2-methylpyrimidine diphosphate + 2-(2-Carboxy-4-methylthiazol-5-yl)ethyl phosphate => Thiamin monophosphate. 4-Amino-5-hydroxymethyl-2-methylpyrimidine diphosphate + 2-(2-Carboxy-4-methylthiazol-5-yl)ethyl phosphate <=> Thiamin monophosphate + Diphosphate + CO2 (R10712, EC 2.5.1.3). Catalysed by thiamine-phosphate pyrophosphorylase: JI735_23055.
(9) Thiamin monophosphate => Thiamin diphosphate. Reaction R00617. No gene is listed for this step.

Further reactions:
Thiamin monophosphate => Thiamine. Thiamin monophosphate + H2O <=> Thiamine + Orthophosphate (R02135, EC 3.1.3.1, 3.1.3.100). Catalysed by alkaline phosphatase: JI735_14665; ribosome biogenesis GTPase / thiamine phosphate phosphatase: rsgA (JI735_27080).
Thiamine => Thiamin diphosphate. ATP + Thiamine <=> AMP + Thiamin diphosphate (R00619, EC 2.7.6.2). Catalysed by thiamine pyrophosphokinase: JI735_26170.
Thiamin diphosphate => Thiamin monophosphate. Thiamin diphosphate + H2O <=> Thiamin monophosphate + Orthophosphate (R00615, EC 3.6.1.-). Catalysed by ribosome biogenesis GTPase / thiamine phosphate phosphatase: rsgA.
Thiamin diphosphate => Thiamin triphosphate. Thiamin diphosphate + ADP <=> Thiamin triphosphate + AMP (R11319, EC 2.7.4.3). Catalysed by adenylate kinase: JI735_05305.
D-Glyceraldehyde 3-phosphate + Pyruvate => 1-Deoxy-D-xylulose 5-phosphate. Pyruvate + D-Glyceraldehyde 3-phosphate <=> 1-Deoxy-D-xylulose 5-phosphate + CO2 (R05636, EC 2.2.1.7). Catalysed by 1-deoxy-D-xylulose-5-phosphate synthase: dxs (JI735_31115).
[Enzyme]-cysteine + L-Cysteine => [Enzyme]-S-sulfanylcysteine. [Enzyme]-cysteine + L-Cysteine <=> [Enzyme]-S-sulfanylcysteine + L-Alanine (R07460, EC 2.8.1.7). Catalysed by cysteine desulfurase: JI735_00855, JI735_01325.

Name of this pathway: Thiamine metabolism - Paenibacillus sonchi
KEGG pathway pson00730
Class: Metabolism > Metabolism of cofactors and vitamins

Modules complete in this genome:
Thiamine salvage pathway, HMP/HET => TMP (M00899)
